MapMan bin: Protein modification > glycosylation > O-linked glycosylation > serine/threonine O-linked glycosylation > O-fucosyltransferase (SPY)
Species: Chlamydomonas reinhardtii
Database: MapMan bin assignment (PLAZA 5.0)
Identifier: 18.1.2.2.1
Parent bin: Protein modification > glycosylation > O-linked glycosylation > serine/threonine O-linked glycosylation

Genes assigned to this bin (1):
- CHLRE_12g552851v5 (uncharacterized protein)
